Chromatin organisation > DNA methylation > ROS1-mediated DNA demethylation > ROS1-recruitment complex
Setaria italica, MapMan bin assignment (PLAZA 5.0)

Identifier: 12.5.3.2
Parent bin: Chromatin organisation > DNA methylation > ROS1-mediated DNA demethylation
Child terms with annotated genes: Chromatin organisation > DNA methylation > ROS1-mediated DNA demethylation > ROS1-recruitment complex > component IDM1 (2); Chromatin organisation > DNA methylation > ROS1-mediated DNA demethylation > ROS1-recruitment complex > transposon-derived factor HDP1 (2); Chromatin organisation > DNA methylation > ROS1-mediated DNA demethylation > ROS1-recruitment complex > transposon-derived factor HDP2 (1)

Chromatin organisation > DNA methylation > ROS1-mediated DNA demethylation > ROS1-recruitment complex > component IDM1 (2):
- Seita.3G002500
- Seita.7G101700

Chromatin organisation > DNA methylation > ROS1-mediated DNA demethylation > ROS1-recruitment complex > transposon-derived factor HDP1 (2):
- Seita.8G009000
- Seita.2G445400

Chromatin organisation > DNA methylation > ROS1-mediated DNA demethylation > ROS1-recruitment complex > transposon-derived factor HDP2 (1):
- Seita.1G069100
